A KEGG organism pathway
Organism: Nitrosospira multiformis (Prokaryotes > Bacteria > Betaproteobacteria > Nitrosospira)
Projected from a reference pathway through KEGG orthologs, so not all of it need apply to this organism.

[Reaction sequence 1]
(1) Chorismate <=> 4-Hydroxybenzoate. 4-Hydroxybenzoate + Pyruvate <=> Chorismate (R01302, EC 4.1.3.40). Catalysed by chorismate lyase: Nmul_A2612.
(2) 4-Hydroxybenzoate + all-trans-Polyprenyl diphosphate => 4-Hydroxy-3-polyprenylbenzoate. all-trans-Polyprenyl diphosphate + 4-Hydroxybenzoate <=> 4-Hydroxy-3-polyprenylbenzoate + Diphosphate (R05000, EC 2.5.1.39). Catalysed by 4-hydroxybenzoate polyprenyltransferase: Nmul_A2611.
(3) 4-Hydroxy-3-polyprenylbenzoate => 2-Polyprenylphenol. 2-Polyprenylphenol + CO2 <=> 4-Hydroxy-3-polyprenylbenzoate (R04985, EC 4.1.1.98). Catalysed by 4-hydroxy-3-polyprenylbenzoate decarboxylase: Nmul_A2610; flavin prenyltransferase: Nmul_A0080.
(4) 2-Polyprenylphenol => 2-Polyprenyl-6-hydroxyphenol. 2-Polyprenylphenol + NADPH + H+ + Oxygen <=> 2-Polyprenyl-6-hydroxyphenol + NADP+ + H2O (R08768, EC 1.14.13.240). Catalysed by 2-polyprenylphenol 6-hydroxylase: Nmul_A2444.
(5) 2-Polyprenyl-6-hydroxyphenol => 2-Polyprenyl-6-methoxyphenol. 2-Polyprenyl-6-hydroxyphenol + S-Adenosyl-L-methionine <=> 2-Polyprenyl-6-methoxyphenol + S-Adenosyl-L-homocysteine (R08769, EC 2.1.1.222). Catalysed by 2-polyprenyl-6-hydroxyphenyl methylase / 3-demethylubiquinone-9 3-methyltransferase: Nmul_A2186.
(6) 2-Polyprenyl-6-methoxyphenol => 2-Methoxy-6-all-trans-polyprenyl-1,4-benzoquinol. 2-Polyprenyl-6-methoxyphenol + Oxygen <=> 2-Methoxy-6-all-trans-polyprenyl-1,4-benzoquinol + H2O (R12658, EC 1.14.13.-). Catalysed by 2-octaprenyl-6-methoxyphenol hydroxylase: Nmul_A0130.
(7) 2-Methoxy-6-all-trans-polyprenyl-1,4-benzoquinol => 5-Methoxy-2-methyl-3-(all-trans-polyprenyl)benzene-1,4-diol. S-Adenosyl-L-methionine + 2-Methoxy-6-all-trans-polyprenyl-1,4-benzoquinol <=> S-Adenosyl-L-homocysteine + 5-Methoxy-2-methyl-3-(all-trans-polyprenyl)benzene-1,4-diol (R09737, EC 2.1.1.201). Catalysed by demethylmenaquinone methyltransferase / 2-methoxy-6-polyprenyl-1,4-benzoquinol methylase: Nmul_A2269.
(8) 5-Methoxy-2-methyl-3-(all-trans-polyprenyl)benzene-1,4-diol => 3-Demethylubiquinol. 5-Methoxy-2-methyl-3-(all-trans-polyprenyl)benzene-1,4-diol + Reduced acceptor + Oxygen <=> 3-Demethylubiquinol + Acceptor + H2O (R12067, EC 1.14.99.60). Catalysed by 3-demethoxyubiquinol 3-hydroxylase: Nmul_A0341.
(9) 3-Demethylubiquinol => Ubiquinol. S-Adenosyl-L-methionine + 3-Demethylubiquinol <=> S-Adenosyl-L-homocysteine + Ubiquinol (R12657, EC 2.1.1.64). Catalysed by 2-polyprenyl-6-hydroxyphenyl methylase / 3-demethylubiquinone-9 3-methyltransferase: Nmul_A2186.

[Further reactions]
- Demethylmenaquinol => Menaquinol. Demethylmenaquinol + S-Adenosyl-L-methionine <=> Menaquinol + S-Adenosyl-L-homocysteine (R09736, EC 2.1.1.163). Catalysed by demethylmenaquinone methyltransferase / 2-methoxy-6-polyprenyl-1,4-benzoquinol methylase: Nmul_A2269.
- Links 2-Polyprenyl-3-methyl-6-methoxy-1,4-benzoquinone and 2-Polyprenyl-3-methyl-5-hydroxy-6-methoxy-1,4-benzoquinone. 2-Polyprenyl-3-methyl-6-methoxy-1,4-benzoquinone + Reduced acceptor + Oxygen <=> 2-Polyprenyl-3-methyl-5-hydroxy-6-methoxy-1,4-benzoquinone + Acceptor + H2O (R08775, EC 1.14.13.-). Catalysed by 3-demethoxyubiquinol 3-hydroxylase: Nmul_A0341.
- 2-Polyprenyl-6-methoxyphenol + Oxygen <=> 2-Polyprenyl-6-methoxy-1,4-benzoquinone + H2O (R08773, EC 1.14.13.-). Catalysed by 2-octaprenyl-6-methoxyphenol hydroxylase: Nmul_A0130.
- 2-Polyprenyl-6-methoxy-1,4-benzoquinone + S-Adenosyl-L-methionine <=> 2-Polyprenyl-3-methyl-6-methoxy-1,4-benzoquinone + S-Adenosyl-L-homocysteine (R08774). Catalysed by demethylmenaquinone methyltransferase / 2-methoxy-6-polyprenyl-1,4-benzoquinol methylase: Nmul_A2269.

The pathway described above: Ubiquinone and other terpenoid-quinone biosynthesis - Nitrosospira multiformis
KEGG pathway nmu00130
Class: Metabolism > Metabolism of cofactors and vitamins

[Modules complete in this genome]
- Ubiquinone biosynthesis, prokaryotes, chorismate (+ polyprenyl-PP) => ubiquinol (M00117)
